Protein translocation > peroxisome > importomer translocation system > cargo-receptor docking complex > component Pex13
Setaria italica, MapMan bin assignment (PLAZA 5.0)

Identifier: 23.4.1.2.1
Parent bin: Protein translocation > peroxisome > importomer translocation system > cargo-receptor docking complex

Genes assigned to this bin (2):
- Seita.9G064300
- Seita.2G034300
